L-proline biosynthesis in Sagittula stellata E-37

Class: Amino-acid biosynthesis. Proteins placed by automatic annotation (unreviewed entries).

Sub-pathway: L-glutamate 5-semialdehyde from L-glutamate
Step 1 of 2: glutamate 5-kinase (EC 2.7.2.11). Genes: proB (SSE37_05100, A3K250)
  L-glutamate + ATP = L-glutamyl 5-phosphate + ADP [RHEA:14877]
Step 2 of 2: glutamate-5-semialdehyde dehydrogenase (EC 1.2.1.41). Genes: proA (SSE37_05105, A3K251)
  L-glutamate 5-semialdehyde + phosphate + NADP(+) = L-glutamyl 5-phosphate + NADPH + H(+) [RHEA:19541]

Sub-pathway: L-proline from L-glutamate 5-semialdehyde
Step 1 of 1: pyrroline-5-carboxylate reductase (EC 1.5.1.2). Genes: proC (SSE37_18812, A3JX50)
  L-proline + NAD(+) = (S)-1-pyrroline-5-carboxylate + NADH + 2 H(+) [RHEA:14105]
  L-proline + NADP(+) = (S)-1-pyrroline-5-carboxylate + NADPH + 2 H(+) [RHEA:14109]
Step 1 of 1: pyrroline-5-carboxylate reductase (EC 1.5.1.2). Genes: proC (SSE37_23869, A3K0L9)
  L-proline + NADP(+) = (S)-1-pyrroline-5-carboxylate + NADPH + 2 H(+) [RHEA:14109]
  L-proline + NAD(+) = (S)-1-pyrroline-5-carboxylate + NADH + 2 H(+) [RHEA:14105]
